Peptidyl-diphthamide biosynthesis in Cystoisospora suis

Class: Protein modification. Proteins placed by automatic annotation (unreviewed entries).

Member: 2-(3-amino-3-carboxypropyl)histidine synthase (EC 2.5.1.108). Genes: CSUI_005943 (A0A2C6KW72)
  L-histidyl-[translation elongation factor 2] + S-adenosyl-L-methionine = 2-[(3S)-amino-3-carboxypropyl]-L-histidyl-[translation elongation factor 2] + S-methyl-5'-thioadenosine + H(+) [RHEA:36783]
